MapMan bin: Lipid metabolism > lipid A biosynthesis > UDP-3-O-acyl N-acetylglucosamine deacetylase (LpxC)
Species: Erigeron canadensis
Database: MapMan bin assignment (PLAZA 5.0)
Identifier: 5.6.2
Parent bin: Lipid metabolism > lipid A biosynthesis

Genes assigned to this bin (1):
- ECA246G2474
